A KEGG organism pathway
Organism: Cutibacterium modestum (Prokaryotes > Bacteria > Actinomycetota > Cutibacterium)
Derived from the reference map by orthology, which does not show that the pathway is active here.

## Reaction sequence 1
1) D-Fructose 6-phosphate <=> D-Mannose 6-phosphate. D-Mannose 6-phosphate <=> D-Fructose 6-phosphate (R00772, EC 5.3.1.8). Catalysed by mannose-6-phosphate isomerase: BCB70_04220, BCB70_06570.
2) D-Mannose 6-phosphate <=> D-Mannose 1-phosphate (R01818, EC 5.4.2.8). Catalysed by phosphomannomutase: BCB70_09775.
3) D-Mannose 1-phosphate => GDP-mannose. GTP + D-Mannose 1-phosphate <=> Diphosphate + GDP-mannose (R00885, EC 2.7.7.13). Catalysed by mannose-1-phosphate guanylyltransferase: BCB70_09940.

## Further reactions
* D-Fructose 6-phosphate => D-Fructose 1,6-bisphosphate. ATP + D-Fructose 6-phosphate <=> ADP + D-Fructose 1,6-bisphosphate (R00756, EC 2.7.1.11). Catalysed by 6-phosphofructokinase 1: BCB70_07020; 6-phosphofructokinase 2: BCB70_05905; ATP-dependent phosphofructokinase / diphosphate-dependent phosphofructokinase: BCB70_06195.
* D-Fructose 6-phosphate <=> D-Fructose 1,6-bisphosphate. Diphosphate + D-Fructose 6-phosphate <=> Orthophosphate + D-Fructose 1,6-bisphosphate (R00764, EC 2.7.1.90). Catalysed by diphosphate-dependent phosphofructokinase: BCB70_02050; ATP-dependent phosphofructokinase / diphosphate-dependent phosphofructokinase: BCB70_06195.
* D-Fructose 1,6-bisphosphate <=> D-Glyceraldehyde 3-phosphate. D-Fructose 1,6-bisphosphate <=> Glycerone phosphate + D-Glyceraldehyde 3-phosphate (R01068, EC 4.1.2.13). Catalysed by fructose-bisphosphate aldolase, class I: BCB70_08305; fructose-bisphosphate aldolase, class II: BCB70_08365.
* D-Glyceraldehyde 3-phosphate <=> Glycerone phosphate (R01015, EC 5.3.1.1). Catalysed by triosephosphate isomerase (TIM): BCB70_00690.
* D-Fructose 1-phosphate <=> Glycerone phosphate + D-Glyceraldehyde (R02568, EC 4.1.2.13). Catalysed by fructose-bisphosphate aldolase, class I: BCB70_08305; fructose-bisphosphate aldolase, class II: BCB70_08365.
* D-Fructose => D-Fructose 1-phosphate. Protein N(pi)-phospho-L-histidine + D-Fructose <=> Protein histidine + D-Fructose 1-phosphate (R03232, EC 2.7.1.202). Catalysed by fructose PTS system EIIA component: BCB70_07220; fructose PTS system EIIBC or EIIC component: BCB70_05910.
* D-Sorbitol <=> D-Fructose. D-Sorbitol + NAD+ <=> D-Fructose + NADH + H+ (R00875, EC 1.1.1.14). Catalysed by L-iditol 2-dehydrogenase: BCB70_01100, BCB70_06395, BCB70_11780.
* D-Sorbitol => Sorbitol 6-phosphate. Protein N(pi)-phospho-L-histidine + D-Sorbitol <=> Protein histidine + Sorbitol 6-phosphate (R05820, EC 2.7.1.198). Catalysed by glucitol/sorbitol PTS system EIIA component: BCB70_04715, BCB70_10990; glucitol/sorbitol PTS system EIIB component: BCB70_10995; glucitol/sorbitol PTS system EIIC component: srlA (BCB70_11000).
* L-Fucose <=> L-Fuculose (R03163, EC 5.3.1.25, 5.3.1.3). Catalysed by L-fucose/D-arabinose isomerase: BCB70_02790.
* L-Fuculose 1-phosphate => (S)-Lactaldehyde + Glycerone phosphate. L-Fuculose 1-phosphate <=> Glycerone phosphate + (S)-Lactaldehyde (R02262, EC 4.1.2.17). Catalysed by L-fuculose-phosphate aldolase: BCB70_00845, BCB70_02760, BCB70_06405.
* D-Allose 6-phosphate <=> D-Allulose 6-phosphate (R09030, EC 5.3.1.6). Catalysed by ribose 5-phosphate isomerase B: BCB70_06740, BCB70_10420.
* D-Mannitol 1-phosphate <=> Mannitol. D-Mannitol 1-phosphate + H2O <=> Mannitol + Orthophosphate (R02167, EC 3.1.3.22). Catalysed by mannitol-1-/sugar-/sorbitol-6-phosphatase: BCB70_06500.
* Mannitol => D-Mannitol 1-phosphate. Protein N(pi)-phospho-L-histidine + Mannitol <=> Protein histidine + D-Mannitol 1-phosphate (R02704, EC 2.7.1.197). Catalysed by mannitol PTS system EIICBA or EIICB component: BCB70_01105.

Name of this pathway: Fructose and mannose metabolism - Cutibacterium modestum
KEGG pathway prl00051
Class: Metabolism > Carbohydrate metabolism

## Modules complete in this genome
* GDP-Man biosynthesis, Fru-6P => GDP-Man (M01000)
